A KEGG organism pathway
Organism: Gymnodinialimonas sp. 57CJ19 (Prokaryotes > Bacteria > Alphaproteobacteria > Gymnodinialimonas)
Projected from a reference pathway through KEGG orthologs, so not all of it need apply to this organism.

Reactions
- 5-Oxopentanoate <=> Glutarate. 5-Oxopentanoate + NAD+ + H2O <=> Glutarate + NADH + H+ (R02401, EC 1.2.1.20). Catalysed by succinate-semialdehyde dehydrogenase / glutarate-semialdehyde dehydrogenase: AADW23_01555, AADW23_03365, AADW23_09355.
- Glutaryl-CoA => Crotonoyl-CoA. Glutaryl-CoA + Electron-transferring flavoprotein <=> Crotonoyl-CoA + Reduced electron-transferring flavoprotein + CO2 (R02488, EC 1.3.8.6). Catalysed by glutaryl-CoA dehydrogenase: AADW23_06775, AADW23_12405.
- Crotonoyl-CoA => (S)-3-Hydroxybutanoyl-CoA. (S)-3-Hydroxybutanoyl-CoA <=> Crotonoyl-CoA + H2O (R03026, EC 4.2.1.17). Catalysed by 3-hydroxyacyl-CoA dehydrogenase / enoyl-CoA hydratase / 3-hydroxybutyryl-CoA epimerase: AADW23_09975.
- (S)-3-Hydroxybutanoyl-CoA <=> Acetoacetyl-CoA. (S)-3-Hydroxybutanoyl-CoA + NAD+ <=> Acetoacetyl-CoA + NADH + H+ (R01975, EC 1.1.1.35). Catalysed by 3-hydroxyacyl-CoA dehydrogenase / enoyl-CoA hydratase / 3-hydroxybutyryl-CoA epimerase: AADW23_09975.
- Acetoacetyl-CoA => Acetyl-CoA. 2 Acetyl-CoA <=> CoA + Acetoacetyl-CoA (R00238, EC 2.3.1.9). Catalysed by acetyl-CoA C-acetyltransferase: AADW23_02650, AADW23_03870, AADW23_05150, AADW23_09205, AADW23_09985.
- [Dihydrolipoyllysine-residue succinyltransferase] S-glutaryldihydrolipoyllysine => Glutaryl-CoA. Glutaryl-CoA + Enzyme N6-(dihydrolipoyl)lysine <=> CoA + [Dihydrolipoyllysine-residue succinyltransferase] S-glutaryldihydrolipoyllysine (R02571, EC 2.3.1.61). Catalysed by 2-oxoglutarate dehydrogenase E2 component (dihydrolipoamide succinyltransferase): odhB (AADW23_01225).
- Enzyme N6-(dihydrolipoyl)lysine => Enzyme N6-(lipoyl)lysine. Enzyme N6-(dihydrolipoyl)lysine + NAD+ <=> Enzyme N6-(lipoyl)lysine + NADH + H+ (R07618, EC 1.8.1.4). Catalysed by dihydrolipoyl dehydrogenase: lpdA (AADW23_01210), lpdA (AADW23_13070), lpdA (AADW23_14390).
- L-Lysine => N6-(L-1,3-Dicarboxypropyl)-L-lysine. N6-(L-1,3-Dicarboxypropyl)-L-lysine + NAD+ + H2O <=> L-Lysine + 2-Oxoglutarate + NADH + H+ (R00715, EC 1.5.1.7). Catalysed by saccharopine dehydrogenase (NAD+, L-lysine forming): AADW23_02475.
- D-Lysine <=> 6-Amino-2-oxohexanoate. D-Lysine + 2-Oxo acid <=> 6-Amino-2-oxohexanoate + D-Amino acid (R02851, EC 2.6.1.21). Catalysed by D-alanine transaminase: AADW23_04440.
- 4-Trimethylammoniobutanal => 4-Trimethylammoniobutanoate. 4-Trimethylammoniobutanal + NAD+ + H2O <=> 4-Trimethylammoniobutanoate + NADH + H+ (R03283, EC 1.2.1.3). Catalysed by aldehyde dehydrogenase (NAD+): AADW23_02510, AADW23_06500, AADW23_06555.

The pathway described above: Lysine degradation - Gymnodinialimonas sp. 57CJ19
KEGG pathway gyj00310
Class: Metabolism > Amino acid metabolism
